Riboflavin biosynthesis in Thermobispora bispora DSM 43833

Class: Cofactor biosynthesis. Proteins placed by automatic annotation (unreviewed entries).

Sub-pathway: 2-hydroxy-3-oxobutyl phosphate from D-ribulose 5-phosphate
Step 1 of 1: 3,4-dihydroxy-2-butanone-4-phosphate synthase (EC 4.1.99.12); GTP cyclohydrolase II (EC 3.5.4.25). Genes: ribBA (Tbis_1374, D6Y9H2)
  D-ribulose 5-phosphate = (2S)-2-hydroxy-3-oxobutyl phosphate + formate + H(+) [RHEA:18457]
  GTP + 4 H2O = 2,5-diamino-6-hydroxy-4-(5-phosphoribosylamino)-pyrimidine + formate + 2 phosphate + 3 H(+) [RHEA:23704]

Sub-pathway: 5-amino-6-(D-ribitylamino)uracil from GTP
Step 2 of 4: diaminohydroxyphosphoribosylaminopyrimidine deaminase (EC 3.5.4.26); 5-amino-6-(5-phosphoribosylamino)uracil reductase (EC 1.1.1.193). Genes: Tbis_1371 (D6Y9G9)
  2,5-diamino-6-hydroxy-4-(5-phosphoribosylamino)-pyrimidine + H2O + H(+) = 5-amino-6-(5-phospho-D-ribosylamino)uracil + NH4(+) [RHEA:21868]
  5-amino-6-(5-phospho-D-ribitylamino)uracil + NADP(+) = 5-amino-6-(5-phospho-D-ribosylamino)uracil + NADPH + H(+) [RHEA:17845]

Sub-pathway: riboflavin from 2-hydroxy-3-oxobutyl phosphate and 5-amino-6-(D-ribitylamino)uracil
Step 1 of 2: 6,7-dimethyl-8-ribityllumazine synthase (EC 2.5.1.78). Genes: ribH (Tbis_1375, D6Y9H3)
  (2S)-2-hydroxy-3-oxobutyl phosphate + 5-amino-6-(D-ribitylamino)uracil = 6,7-dimethyl-8-(1-D-ribityl)lumazine + phosphate + 2 H2O + H(+) [RHEA:26152]
